L-valine biosynthesis in Nilaparvata lugens

Class: Amino-acid biosynthesis. Proteins placed by automatic annotation (unreviewed entries).

Sub-pathway: L-valine from pyruvate
Step 3 of 4: dihydroxy-acid dehydratase (EC 4.2.1.9). Genes: R9QYT1
  (2R)-2,3-dihydroxy-3-methylbutanoate = 3-methyl-2-oxobutanoate + H2O [RHEA:24809]
  (2R,3R)-2,3-dihydroxy-3-methylpentanoate = (S)-3-methyl-2-oxopentanoate + H2O [RHEA:27694]

Not placed at a step:
Other members. Genes: R9QYQ3, A0A1S6KZD7, A0A1S6KZE2
